# Methylsterol monooxygenase 1 (Lathosterol oxidase, Sc5d, UniProt O88822)

Organism: Mus musculus
EC: 1.14.19.20

## Reactions catalysed
4,4-Dimethyl-5a-cholesta-8,24-dien-3-b-ol + 3 NADPH + 3 Oxygen => 4a-Methylzymosterol-4-carboxylic acid + 3 NADP + 4 Water

## Function
Catalyzes a dehydrogenation to introduce C5-6 double bond into lathosterol.